Caprolactam degradation in Mycobacterium liflandii (strain 128FXT)
Subsystem of Path2Models BMID000000142098, a genome-scale metabolic model of Mycobacterium liflandii (strain 128FXT). It holds 3 reactions and 20 genes.
The model assigns no subsystems; reactions are grouped by the KEGG pathway of their KEGG reaction, so a group may be only a fragment of its pathway. Arrows are two-way because the pipeline did not curate directions.

- H(+) + NADH(2-) + 3-oxoadipyl-CoA(5-) <-> 3-hydroxyadipyl-CoA + NAD(+) in the intracellular. (S)-3-hydroxyacyl-CoA:NAD+ oxidoreductase (EC 1.1.1.157, 1.1.1.35), encoded by MULP_00809 or MULP_01490 or MULP_04892.
- H2O + 2,3-didehydroadipoyl-CoA <-> 3-hydroxyadipyl-CoA in the intracellular. (3S)-3-hydroxyacyl-CoA hydro-lyase (EC 4.2.1.17), encoded by MULP_00457 or MULP_01082 or MULP_01125 or MULP_01127 or MULP_01816 or MULP_02072 or MULP_02625 or MULP_03330 or MULP_04501 or MULP_04610 or MULP_04611 or MULP_04753 or MULP_04835 or MULP_05221 or MULP_05250 or MULP_05292 or MULP_04892.
- FAD + cis-3,4-dehydroadipyl-CoA <-> FADH2 + 2,3-didehydroadipoyl-CoA in the intracellular. R06943 (EC 1.3.99.-), encoded by MULP_04199.

Genes: MULP_00457, MULP_01082, MULP_01125, MULP_01127, MULP_01816, MULP_02072, MULP_02625, MULP_03330, MULP_04501, MULP_04610, MULP_04611, MULP_04753, MULP_04835, MULP_05221, MULP_05250, MULP_05292, MULP_04892, MULP_00809, MULP_01490, MULP_04199